Organism: Natronomonas pharaonis DSM 2160, genome GCF_000026045.1 (Euryarchaeota); 6 of 10 orthologous groups of one pathway present.

- AcoB, Pyruvate/2-oxoglutarate/acetoin dehydrogenase complex, dehydrogenase (E1) component, beta subunit (COG0022; EC 1.2.4.1): NP_RS01425 (WP_011322006.1, 329 aa)
- AceF, Pyruvate/2-oxoglutarate dehydrogenase complex, dihydrolipoamide acyltransferase (E2) component (COG0508; EC 2.3.1.12): NP_RS01420 (WP_011322005.1, 516 aa)
- PorA, Pyruvate:ferredoxin oxidoreductase or related 2-oxoacid:ferredoxin oxidoreductase, alpha subunit (COG0674; EC 1.2.7.1): NP_RS03085 (WP_011322343.1, 587 aa), NP_RS10005 (WP_011323730.1, 629 aa)
- PorB, Pyruvate:ferredoxin oxidoreductase or related 2-oxoacid:ferredoxin oxidoreductase, beta subunit (COG1013; EC 1.2.7.1): NP_RS03090 (WP_011322344.1, 289 aa), NP_RS10000 (WP_011323729.1, 311 aa)
- PorG, Pyruvate:ferredoxin oxidoreductase or related 2-oxoacid:ferredoxin oxidoreductase, gamma subunit (COG1014; EC 1.2.7.1): NP_RS03085 (WP_011322343.1, 587 aa), NP_RS10005 (WP_011323730.1, 629 aa)
- AcoA, TPP-dependent pyruvate or acetoin dehydrogenase subunit alpha (COG1071; EC 1.2.4.1): NP_RS01430 (WP_011322007.1, 374 aa), NP_RS06270 (WP_011322987.1, 379 aa)
Not found in this genome: PorD (COG1144), PflD (COG1882), AceE (COG2609), PDC1 (COG3961)

Pathway or system: Pyruvate oxidation.
